# Citrate cycle (TCA cycle) - Hungatella hathewayi
KEGG pathway hhj00020
Organism: Hungatella hathewayi (Prokaryotes > Bacteria > Clostridia > Hungatella)
Projected from a reference pathway through KEGG orthologs, so not all of it need apply to this organism.
Class: Metabolism > Carbohydrate metabolism

Citrate cycle, first carbon oxidation, oxaloacetate => 2-oxoglutarate (module M00010, complete in this genome):
1) Oxaloacetate + Acetyl-CoA <=> Citrate. Citrate + CoA <=> Acetyl-CoA + H2O + Oxaloacetate (R00351, EC 2.3.3.1). Catalysed by citrate synthase: NQ487_30420, NQ487_15560.
2) Citrate <=> Isocitrate. Citrate <=> cis-Aconitate + H2O (R01325, EC 4.2.1.3). Catalysed by aconitate hydratase: NQ487_15565. Then: Isocitrate <=> cis-Aconitate + H2O (R01900, EC 4.2.1.3). Catalysed by aconitate hydratase: NQ487_15565. Alternatively: Citrate <=> Isocitrate (R01324, EC 4.2.1.3). Catalysed by aconitate hydratase: NQ487_15565.
3) Isocitrate => 2-Oxoglutarate. Isocitrate + NADP+ <=> Oxalosuccinate + NADPH + H+ (R01899, EC 1.1.1.42). Catalysed by isocitrate dehydrogenase: NQ487_05285. Then: Oxalosuccinate <=> 2-Oxoglutarate + CO2 (R00268, EC 1.1.1.42). Catalysed by isocitrate dehydrogenase: NQ487_05285. Alternatively: Isocitrate + NADP+ <=> 2-Oxoglutarate + CO2 + NADPH + H+ (R00267, EC 1.1.1.42). Catalysed by isocitrate dehydrogenase: NQ487_05285.

Citrate cycle (TCA cycle, Krebs cycle) (module M00009, partly present):
1) Acetyl-CoA + Oxaloacetate <=> Citrate. Reaction R00351 (NQ487_30420, NQ487_15560), as in step 1 of module M00010.
2) Citrate <=> Isocitrate. Reaction R01325 (NQ487_15565), as in step 2 of module M00010. Then: Reaction R01900 (NQ487_15565), as in step 2 of module M00010. Alternatively: Reaction R01324 (NQ487_15565), as in step 2 of module M00010.
3) Isocitrate => 2-Oxoglutarate. Reaction R01899 (NQ487_05285), as in step 3 of module M00010. Then: Reaction R00268 (NQ487_05285), as in step 3 of module M00010. Alternatively: Reaction R00267 (NQ487_05285), as in step 3 of module M00010.
4) 2-Oxoglutarate + Enzyme N6-(lipoyl)lysine => [Dihydrolipoyllysine-residue succinyltransferase] S-succinyldihydrolipoyllysine. Reaction R00621 then R03316 or R01700. No gene is listed for this step.
5) [Dihydrolipoyllysine-residue succinyltransferase] S-succinyldihydrolipoyllysine <=> Succinyl-CoA + Enzyme N6-(dihydrolipoyl)lysine. Reaction R02570. No gene is listed for this step.
6) Enzyme N6-(dihydrolipoyl)lysine <=> Enzyme N6-(lipoyl)lysine. Enzyme N6-(dihydrolipoyl)lysine + NAD+ <=> Enzyme N6-(lipoyl)lysine + NADH + H+ (R07618, EC 1.8.1.4). Catalysed by dihydrolipoyl dehydrogenase: lpdA (NQ487_15900), lpdA (NQ487_09820).
Alternative to steps 4-5: 2-Oxoglutarate <=> Succinyl-CoA. 2 Reduced ferredoxin + Succinyl-CoA + CO2 + 2 H+ <=> 2 Oxidized ferredoxin + 2-Oxoglutarate + CoA (R01197, EC 1.2.7.11, 1.2.7.3). Catalysed by 2-oxoglutarate/2-oxoacid ferredoxin oxidoreductase subunit beta: NQ487_28550; 2-oxoglutarate ferredoxin oxidoreductase subunit delta: NQ487_28540; 2-oxoglutarate ferredoxin oxidoreductase subunit gamma: NQ487_28555.
7) Succinyl-CoA <=> Succinate. Reaction R00405 or R00432 or R00727 or R10343. No gene is listed for this step.
8) Succinate <=> Fumarate. Reaction R02164. No gene is listed for this step.
9) Fumarate <=> (S)-Malate. (S)-Malate <=> Fumarate + H2O (R01082, EC 4.2.1.2). Catalysed by fumarate hydratase subunit alpha: NQ487_28335, NQ487_00065; fumarate hydratase subunit beta: NQ487_28340, NQ487_00070.
10) (S)-Malate => Oxaloacetate. Reaction R00342 or R00361. No gene is listed for this step.

Further reactions:
Pyruvate <=> Acetyl-CoA. 2 Reduced ferredoxin + Acetyl-CoA + CO2 + 2 H+ <=> 2 Oxidized ferredoxin + Pyruvate + CoA (R01196, EC 1.2.7.1, 1.2.7.11). Catalysed by 2-oxoglutarate/2-oxoacid ferredoxin oxidoreductase subunit beta: NQ487_28550; pyruvate-ferredoxin/flavodoxin oxidoreductase: nifJ (NQ487_18505).
Oxaloacetate => Phosphoenolpyruvate. ATP + Oxaloacetate <=> ADP + Phosphoenolpyruvate + CO2 (R00341, EC 4.1.1.49). Catalysed by phosphoenolpyruvate carboxykinase (ATP): pckA (NQ487_07215).

Modules complete in this genome:
Citrate cycle, first carbon oxidation, oxaloacetate => 2-oxoglutarate (M00010)
Gluconeogenesis, oxaloacetate => fructose-6P (M00003)
Pyruvate oxidation, pyruvate => acetyl-CoA (M00307)
